A KEGG organism pathway
Organism: Fusobacterium canifelinum (Prokaryotes > Bacteria > Fusobacteriota > Fusobacterium)
The steps and any description are KEGG's general ones. This genome's genes are matched to them by orthology.

## Reactions
* Glycerol => sn-Glycerol 3-phosphate. ATP + Glycerol <=> ADP + sn-Glycerol 3-phosphate (R00847, EC 2.7.1.30). Catalysed by glycerol kinase: glpK (I6I83_03165).
* Acyl phosphate + sn-Glycerol 3-phosphate => 1-Acyl-sn-glycerol 3-phosphate. Acyl phosphate + sn-Glycerol 3-phosphate <=> 1-Acyl-sn-glycerol 3-phosphate + Orthophosphate (R12241, EC 2.3.1.275). Catalysed by acyl phosphate:glycerol-3-phosphate acyltransferase: plsY (I6I83_09055).
* Glycerone => Glycerone phosphate. Phosphoenolpyruvate + Glycerone <=> Pyruvate + Glycerone phosphate (R01012, EC 2.7.1.121). Catalysed by phosphoenolpyruvate---glycerone phosphotransferase subunit DhaK: dhaK (I6I83_03160); phosphoenolpyruvate---glycerone phosphotransferase subunit DhaL: dhaL (I6I83_03155); phosphoenolpyruvate---glycerone phosphotransferase subunit DhaM: I6I83_03150.
* D-Glyceraldehyde <=> D-Glycerate. D-Glyceraldehyde + NAD+ + H2O <=> D-Glycerate + NADH + H+ (R01752, EC 1.2.1.3). Catalysed by aldehyde dehydrogenase (NAD+): I6I83_09450.
* Acyl-[acyl-carrier protein] => Acyl phosphate. Acyl-[acyl-carrier protein] + Orthophosphate <=> Acyl phosphate + Acyl-carrier protein (R12240, EC 2.3.1.274). Catalysed by phosphate acyltransferase: plsX (I6I83_03465).

This pathway is Glycerolipid metabolism - Fusobacterium canifelinum.
KEGG pathway fci00561
Class: Metabolism > Lipid metabolism
